Pathway: Nitrogen metabolism - Oleidesulfovibrio alaskensis
KEGG pathway dde00910
Organism: Oleidesulfovibrio alaskensis (Prokaryotes > Bacteria > Thermodesulfobacteriota > Oleidesulfovibrio)
Derived from the reference map by orthology, which does not show that the pathway is active here.
Class: Metabolism > Energy metabolism

[Reactions]
  Hydroxylamine => Nitrite. Hydroxylamine + H2O + 4 Ferricytochrome c <=> Nitrite + 4 Ferrocytochrome c + 5 H+ (R10164, EC 1.7.2.6). Catalysed by hydroxylamine dehydrogenase: Dde_0300.
  Ammonia => L-Glutamine. ATP + L-Glutamate + Ammonia <=> ADP + Orthophosphate + L-Glutamine (R00253, EC 6.3.1.2). Catalysed by glutamine synthetase: Dde_0102, Dde_0104.
  L-Glutamate <=> Ammonia. L-Glutamate + NAD+ + H2O <=> 2-Oxoglutarate + Ammonia + NADH + H+ (R00243, EC 1.4.1.2). Catalysed by glutamate dehydrogenase: Dde_1382.
  L-Glutamate <=> Ammonia. L-Glutamate + NADP+ + H2O <=> 2-Oxoglutarate + Ammonia + NADPH + H+ (R00248, EC 1.4.1.13). Catalysed by glutamate synthase (NADPH) small chain: Dde_2086, Dde_1250, Dde_3635.
  L-Glutamine => L-Glutamate. 2 L-Glutamate + NADP+ <=> L-Glutamine + 2-Oxoglutarate + NADPH + H+ (R00114, EC 1.4.1.13). Catalysed by glutamate synthase (NADPH) small chain: Dde_2086, Dde_1250, Dde_3635.
  CO2 => HCO3-. HCO3- + H+ <=> CO2 + H2O (R10092, EC 4.2.1.1). Catalysed by carbonic anhydrase: Dde_2979.
  Hydroxylamine => Ammonia. Ammonia + NAD+ + H2O <=> Hydroxylamine + NADH + H+ (R00143, EC 1.7.99.1). Catalysed by hydroxylamine reductase: Dde_2641.
  2-Nitropropane => Nitrite. Ethylnitronate + Oxygen + Reduced FMN <=> Acetaldehyde + Nitrite + FMN + H2O (R00025, EC 1.13.12.16). Catalysed by nitronate monooxygenase: Dde_1586.
